Organism: Bacteroides nordii CL02T12C05
Category: Metabolite Pathway / Metabolic
Propagated by homology from SMP0002039

## Summary
The process of oleic acid B-oxidation starts with a 2-trans,5-cis-tetradecadienoyl-CoA that can be either be processed by an enoyl-CoA hydratase by interacting with a water molecules resulting in a 3-hydroxy-5-cis-tetradecenoyl-CoA, which can be oxidized in the fatty acid beta-oxidation. On the other hand 2-trans,5-cis-tetradecadienoyl-CoA can become a 3-trans,5-cis-tetradecadienoyl-CoA through a isomerase. This results interact with a water molecule through a acyl-CoA thioesterase resulting in a hydrogen ion, a coenzyme A and a 3,5-tetradecadienoate

## Genes in the diagram
menB, HMPREF1068_00200

## Compounds and other labels in the diagram
2-trans,5-cis-tetradecadienoyl-CoA; 3,5-tetradecadienoate; 3,5-Tetradecadienoyl-CoA; 3-hydroxy-5-cis-tetradecenoyl-CoA; Acyl-CoA; Coenzyme A; Fatty acid; Hydrogen Ion; Water

Pathway: Oleic Acid Oxidation (SMP0463179)